# Tyrosine metabolism - Bordetella holmesii ATCC 51541
KEGG pathway bho00350
Organism: Bordetella holmesii ATCC 51541 (Prokaryotes > Bacteria > Betaproteobacteria > Bordetella)
Genes are placed on KEGG's reference pathway by orthology. The organism may not use every step.
Class: Metabolism > Amino acid metabolism

Tyrosine degradation, tyrosine => homogentisate (module M00044, complete in this genome):
1) L-Tyrosine <=> 3-(4-Hydroxyphenyl)pyruvate. L-Tyrosine + 2-Oxoglutarate <=> 3-(4-Hydroxyphenyl)pyruvate + L-Glutamate (R00734, EC 2.6.1.57, 2.6.1.9). Catalysed by histidinol-phosphate aminotransferase: D560_2483, D560_0690, D560_1574; aromatic-amino-acid transaminase: D560_3946.
2) 3-(4-Hydroxyphenyl)pyruvate => Homogentisate. 3-(4-Hydroxyphenyl)pyruvate + Oxygen <=> Homogentisate + CO2 (R02521, EC 1.13.11.27). Catalysed by 4-hydroxyphenylpyruvate dioxygenase: hppD (D560_2146).
3) Homogentisate => 4-Maleylacetoacetate. Homogentisate + Oxygen <=> 4-Maleylacetoacetate (R02519, EC 1.13.11.5). Catalysed by homogentisate 1,2-dioxygenase: hmgA (D560_0457).
4) 4-Maleylacetoacetate <=> 4-Fumarylacetoacetate (R03181, EC 5.2.1.2). Catalysed by maleylacetoacetate isomerase: maiA (D560_2925).
5) 4-Fumarylacetoacetate => Acetoacetate + Fumarate. Acetoacetate + Fumarate <=> 4-Fumarylacetoacetate + H2O (R01364, EC 3.7.1.2). Catalysed by fumarylacetoacetase: fahA (D560_0458).

Further reactions:
  3-Fumarylpyruvate => Pyruvate + Fumarate. 3-Fumarylpyruvate + H2O <=> Fumarate + Pyruvate (R01085, EC 3.7.1.20). Catalysed by fumarylpyruvate hydrolase: D560_3321, D560_3189.
  Succinate semialdehyde => Succinate. Succinate semialdehyde + NAD+ + H2O <=> Succinate + NADH + H+ (R00713, EC 1.2.1.16). Catalysed by succinate-semialdehyde dehydrogenase / glutarate-semialdehyde dehydrogenase: D560_1436, D560_1522, D560_2463, D560_2818, D560_1176.
  Succinate semialdehyde => Succinate. Succinate semialdehyde + NADP+ + H2O <=> Succinate + NADPH + H+ (R00714, EC 1.2.1.16, 1.2.1.79). Catalysed by succinate-semialdehyde dehydrogenase / glutarate-semialdehyde dehydrogenase: D560_1436, D560_1522, D560_2463, D560_2818, D560_1176.
  3,4-Dihydroxyphenylethyleneglycol <=> 3,4-Dihydroxymandelaldehyde. 3,4-Dihydroxyphenylethyleneglycol + NAD+ <=> 3,4-Dihydroxymandelaldehyde + NADH + H+ (R04880, EC 1.1.1.1). Catalysed by alcohol dehydrogenase: D560_3957; S-(hydroxymethyl)glutathione dehydrogenase / alcohol dehydrogenase: D560_1594.

Modules complete in this genome:
  Tyrosine degradation, tyrosine => homogentisate (M00044)
